SRR22360817_bin.21 (ParkinsonLab/Chicken_microbiome): D-galactose degradation I (Leloir pathway)
Organism: Candidatus Gallimonas intestinavium
10 reactions and 4 genes.

1. UDPglucose 4-epimerase, EC 5.1.3.2
   UDP-glucose <-> UDP-galactose  (cytosol)
   Genes: k141_196200_8348_9355

2. UDP-N-acetyl-D-glucosamine 4-epimerase, EC 5.1.3.7
   UDP-N-acetylglucosamine <-> UDP-N-acetyl-D-galactosamine  (cytosol)
   Genes: k141_196200_8348_9355

3. alpha-D-Glucose 1-phosphate 1,6-phosphomutase, EC 5.4.2.2, 2.7.5.1
   Glucose-1-phosphate <-> D-glucose-6-phosphate  (cytosol)
   Genes: k141_183335_21877_23436 or k141_37060_6054_7574

4. D-Ribose 1,5-phosphomutase, EC 5.4.2.2, 2.7.5.1
   Ribose 1-phosphate <-> ribose-5-phosphate  (cytosol)
   Genes: k141_183335_21877_23436 or k141_37060_6054_7574

5. D-glucose 1-epimerase, EC 5.1.3.3
   D-Glucose <-> beta-D-Glucose  (cytosol)
   Genes: k141_94936_11787_12809

6. dTDPglucose 4-epimerase, EC 5.1.3.2
   dTDPglucose <-> dTDP-galactose  (cytosol)
   Genes: k141_196200_8348_9355

7. alpha-D-Hexose 1-phosphate 1,6-phosphomutase, EC 5.4.2.2, 2.7.5.1
   alpha-D-Hexose 1-phosphate <-> alpha-D-Hexose 6-phosphate  (cytosol)
   Genes: k141_183335_21877_23436 or k141_37060_6054_7574

8. aldose-1-epimerase, EC 5.1.3.3
   beta D-Galactose <-> Galactose  (cytosol)
   Genes: k141_94936_11787_12809

9. alpha-D-glucose 1,6-phosphomutase, EC 5.4.2.2, 2.7.5.1
   Glucose-1-phosphate <-> beta-D-Glucose 6-phosphate  (cytosol)
   Genes: k141_183335_21877_23436 or k141_37060_6054_7574

10. D-Ribose 1,5-phosphomutase, EC 5.4.2.2, 2.7.5.1
   Ribose 1-phosphate <-> alpha-D-Ribose 5-phosphate  (cytosol)
   Genes: k141_183335_21877_23436 or k141_37060_6054_7574

Genes: k141_196200_8348_9355, k141_183335_21877_23436, k141_37060_6054_7574, k141_94936_11787_12809